EMBL GEMs Tessaracoccus oleiagri CGMCC 1 9159: Murein Recycling
Organism: Tessaracoccus oleiagri CGMCC 1 9159
10 reactions and 9 genes.
The model file names no subsystems; reactions are grouped by the subsystem or pathway that their identifiers have in BiGG, VMH, KEGG or MetaCyc, so a group may be only a fragment of its pathway.

- H2O + Two disacharide linked murein units, tripeptide crosslinked tripeptide (A2pm->A2pm) (middle of chain) => Two linked disacharide tripeptide murein units (uncrosslinked, middle of chain) in the periplasm. Murein L,D-endopeptidase (murein3px3p) (periplasm), encoded by WP_093248021.1 or WP_093250172.1 or WP_093250320.1 or WP_093251800.1 or WP_093251802.1 or WP_093252085.1.
- Two linked disacharide tripeptide murein units (uncrosslinked, middle of chain) => 2 N-Acetyl-D-glucosamine(anhydrous)N-Acetylmuramyl-tripeptide in the periplasm. Murein lytic transglycosylase (murein3p3p) (periplasm), no gene assigned.
- N-Acetyl-D-glucosamine(anhydrous)N-Acetylmuramyl-tripeptide [periplasm] + H+ [periplasm] => N-Acetyl-D-glucosamine(anhydrous)N-Acetylmuramyl-tripeptide [cytosol] + H+ [cytosol]. GlcNAc-anhMurNAc tripeptide transport in via proton symport (periplasm), no gene assigned.
- N-Acetyl-D-glucosamine(anhydrous)N-Acetylmuramyl-tripeptide + H2O => L-alanine-D-glutamate-meso-2,6-diaminoheptanedioate + N-Acetyl-D-glucosamine(anhydrous)N-Acetylmuramic acid in the cytosol. N-Acetyl-D-glucosamine(anhydrous)N-Acetylmuramyl-tripeptide amidase, encoded by WP_093250487.1.
- L-alanine-D-glutamate-meso-2,6-diaminoheptanedioate + ATP + UDP-N-acetylmuramate => ADP + H+ + Phosphate + UDP-N-acetylmuramoyl-L-alanyl-D-gamma-glutamyl-meso-2,6-diaminopimelate in the cytosol. UDP-N-acetylmuramate:L-alanyl-gamma-D-glutamyl-meso-diaminopimelate ligase, no gene assigned.
- N-Acetyl-D-glucosamine(anhydrous)N-Acetylmuramic acid + H2O => N-Acetyl-D-glucosamine + 1,6-anhydrous-N-Acetylmuramate in the cytosol. N-Acetyl-D-glucosamine(anhydrous)N-Acetylmuramyl beta -1,4-N-acetylglucosaminidase, encoded by WP_093253395.1.
- N-Acetyl-D-glucosamine + ATP => N-Acetyl-D-glucosamine 6-phosphate + ADP + H+ in the cytosol. N-acetylglucosamine kinase (EC 2.7.1.59), no gene assigned.
- 1,6-anhydrous-N-Acetylmuramate + ATP + H2O => N-acetylmuramate 6-phosphate + ADP + H+ in the cytosol. 1,6-anhydrous-N-Acetylmuramate kinase, encoded by WP_093252983.1.
- N-Acetyl-D-glucosamine(anhydrous)N-Acetylmuramyl-tripeptide + H2O => N-Acetyl-D-glucosamine + 1,6-anhydrous-N-Acetylmuramyl-tripeptide in the cytosol. N-Acetyl-D-glucosamine(anhydrous)N-Acetylmuramyl-tripeptide beta -1,4-N-acetylglucosaminidase, encoded by WP_093253395.1.
- 1,6-anhydrous-N-Acetylmuramyl-tripeptide + H2O => L-alanine-D-glutamate-meso-2,6-diaminoheptanedioate + 1,6-anhydrous-N-Acetylmuramate in the cytosol. Anhydrous-N-Acetylmuramyl-tripeptide amidase, encoded by WP_093250487.1.

Genes: WP_093250487.1, WP_093253395.1, WP_093252983.1, WP_093248021.1, WP_093250172.1, WP_093250320.1, WP_093251800.1, WP_093251802.1, WP_093252085.1